Organism: Mus musculus (translated from human by orthology)

Regulation collected from pathway and interaction resources:
1. Arnt (Aryl hydrocarbon receptor nuclear translocator) activates [this gene product] [ACSN, Wang; PMID 10403805, 11566883, 11708773, 12080085, 12490555, 12829734, 13130303, 15111329, 15181457, 15451019, 16716598, 16887934, 17615296, 1823643, 21041997, 7539918, 8943284, 9157999, 9159130, 9278421, 9746763]
2. Hif1a (Hypoxia-inducible factor 1-alpha) activates [this gene product] [ACSN, Wang; PMID 10403805, 11566883, 11708773, 12080085, 12490555, 12829734, 13130303, 15111329, 15181457, 15451019, 16716598, 16887934, 17615296, 1823643, 21041997, 7539918, 8943284, 9157999, 9159130, 9278421, 9746763]
3. Mapk1 (Mitogen-activated protein kinase 1) activates [this gene product] [HPRD, KEGG, Lit-BM-17, NCI-PID, PhosphoPoint, PhosphoSite, REACH, RLIMS-P, Sparser, Wang, iPTMnet, phosphoELM; PMID 16045329, 22521293, 25241761, 11570862, 11948414, 20361728, 21449613, 21494553, 23991633]
4. Mapk7 (Mitogen-activated protein kinase 7) activates [this gene product] [HPRD, HPRD-phos, PhosphoNetworks, PhosphoPoint, PhosphoSite, SIGNOR, iPTMnet, phosphoELM; PMID 11948414, 12048211, 8761310, 20361728, 25885538, 34900980, 8552081]
5. Camk2a (Calcium/calmodulin-dependent protein kinase type II subunit alpha) inhibits [this gene product] [HPRD, PhosphoPoint, PhosphoSite, SIGNOR, iPTMnet, phosphoELM; PMID 12475968, 20435626, 25024220, 25117710]
6. Mapk3 (Mitogen-activated protein kinase 3) activates [this gene product] [HPRD, NCI-PID, PhosphoPoint, PhosphoSite, SIGNOR, SignaLink3, Wang, iPTMnet, phosphoELM; PMID 11948414, 12048211, 8761310, 23331499]
7. Mapk12 (Mitogen-activated protein kinase 12) acts on [this gene product] [PhosphoSite; PMID 11948414, 12048211, 8761310]
8. Cdk7 (Cyclin-dependent kinase 7) activates [this gene product] [REACH, SPIKE; PMID 15494306, 20725631]
9. Ets2 (Protein C-ets-2) activates [this gene product] [Cui2007, HPRD, SPIKE, Wang; PMID 9334186, 16189514]
10. Fos (Protein c-Fos) activates [this gene product] [HPRD, SPIKE, Wang; PMID 8557686, 16189514]
11. Gsk3b (Glycogen synthase kinase-3 beta) activates [this gene product] [NetworKIN, PhosphoSite, SIGNOR; PMID 17570479, 34023818]
12. Jun (Transcription factor Jun) activates [this gene product] [BioGRID, Cui2007, HINT, HPRD, Lit-BM-17, Wang; PMID 8557686, 20195357]
13. Src (Proto-oncogene tyrosine-protein kinase Src) acts on [this gene product] [HPRD, PhosphoPoint, PhosphoSite, REACH; PMID 15788656, 28474232]
14. Tp53 (Cellular tumor antigen p53) inhibits [this gene product] [BioGRID, InnateDB, SIGNOR; PMID 14586398, 15469934]
15. Camk2b inhibits [this gene product] [HPRD, PhosphoPoint, PhosphoSite, SIGNOR, iPTMnet, phosphoELM; PMID 12475968]
16. Gfi1 inhibits [this gene product] [SIGNOR, Wang; PMID 17213822]
17. Maf (Transcription factor Maf) inhibits [this gene product] [HPRD, SIGNOR; PMID 9566892]
18. Mapk14 (Mitogen-activated protein kinase 14) activates [this gene product] [NetworKIN, Wang; PMID 17570479]
19. Nfe2l2 (Nuclear factor erythroid 2-related factor 2) acts on [this gene product] [SPIKE; PMID 16234432]
20. Rara (Retinoic acid receptor alpha) acts on [this gene product] [SPIKE; PMID 16081280]
21. Tlx1 inhibits [this gene product] [SIGNOR; PMID 22516263]
22. Tlx3 (T-cell leukemia homeobox protein 3) inhibits [this gene product] [SIGNOR; PMID 22516263]
23. Yes1 (Tyrosine-protein kinase Yes) acts on [this gene product] [PhosphoSite, REACH; PMID 28474232]
24. Signalling regulators without a cited paper, each activates [this gene product]: Acvr1, Cdk4, Cdk5, Cdk9, Ntrk3, Ret [PhosphoNetworks, Wang]; Akt1, Camk2g, Clk1, Csk, Dyrk2, Fgf2, Fgr, Gm42878, Hras, Il2rg, Il4, Il4r, Jak1, Jak3, Lck, Mapkapk5, Nek2, Plk3, Prkci, Ptk2b, Rps6ka2, Rps6kb2, Sos1, Syk, Wee1 [Wang]; Csf1r [Cui2007, Wang]; Ephb2 [KEGG]; Mapk15, Mapk9 [HPRD, PhosphoNetworks, PhosphoSite, Wang, phosphoELM]
25. Signalling regulators without a cited paper, each inhibits [this gene product]: Hoxa7, Mylk [Wang]
26. Signalling regulators without a cited paper, each acts on [this gene product]: Mapk4, Mapk6, Mapk8, Nlk [HPRD, PhosphoSite, phosphoELM]
27. [this gene product] ([this gene product]) induces transcription of [this gene product] [ExTRI, NTNU.Curated, PAZAR, ReMap, RegNetwork, TRED, DoRothEA confidence A; PMID 1614856, 1945412, 21584592, 8247540]
28. Jun (Transcription factor Jun) induces transcription of [this gene product] [ExTRI, GEREDB, NTNU.Curated, ReMap, RegNetwork, TRED, TRRUST, DoRothEA confidence A; PMID 1945412, 8247540]
29. Sp1 induces transcription of [this gene product] [ExTRI, NTNU.Curated, ReMap, RegNetwork, TRED, DoRothEA confidence B; PMID 12706891, 8247540]
30. Wt1 induces transcription of [this gene product] [DoRothEA-A, ExTRI, HTRI, HTRIdb, NTNU.Curated, TRRUST, DoRothEA confidence A; PMID 18212735, 20842112]
31. Arnt (Aryl hydrocarbon receptor nuclear translocator) regulates transcription of [this gene product] [PAZAR; PMID 11708773]
32. Daxx represses transcription of [this gene product] [GOA; PMID 10698492]
33. E2f4 (Transcription factor E2F4) regulates transcription of [this gene product] [HTRIdb; PMID 17531812]
34. Etv4 induces transcription of [this gene product] [ExTRI, FANTOM4, NTNU.Curated, RegNetwork, TRED, TRRUST, DoRothEA confidence A; PMID 8247540]
35. Fos (Protein c-Fos) induces transcription of [this gene product] [ExTRI, NTNU.Curated, ReMap, RegNetwork, TRED, DoRothEA confidence B; PMID 1945412]
36. Foxp3 (Forkhead box protein P3) regulates transcription of [this gene product] [HTRIdb; PMID 20554955]
37. Nr3c1 (Glucocorticoid receptor) represses transcription of [this gene product] [ReMap, TRRUST, DoRothEA confidence A; PMID 17016446]
38. Pou2f1 induces transcription of [this gene product] [ExTRI, NTNU.Curated, RegNetwork, TRED, DoRothEA confidence D; PMID 8247540]
39. Rara (Retinoic acid receptor alpha) induces transcription of [this gene product] [FANTOM4, PAZAR, RegNetwork, TRED, TRRUST, DoRothEA confidence A; PMID 11327309]
40. Rxra (Retinoic acid receptor RXR-alpha) induces transcription of [this gene product] [ReMap, TFactS, DoRothEA confidence D; PMID 11327309]
41. Tox2 induces transcription of [this gene product] [GOA; PMID 25352127]
42. Xrcc5 (DNA repair protein Ku80) represses transcription of [this gene product] [TRRUST; PMID 19836356]
43. Transcription factors without a cited paper, each regulates transcription of [this gene product]: Hif1a [ARACNe-GTEx, PAZAR, ReMap, TFe, DoRothEA confidence A]; Nfkb1, Smad4 [ReMap, RegNetwork, TRED, DoRothEA confidence B]
44. Phosphorylation at Thr38 by Mapk1 [NCI-PID, PhosphoSite, REACH, RLIMS-P, Sparser; PMID 11570862, 11948414, 20361728, 21449613, 21494553, 23991633]; Mapk7 [HPRD, KEA, PhosphoNetworks, PhosphoSite, SIGNOR, phosphoELM; PMID 11948414, 12048211, 8761310]; Mapk3 [HPRD, KEA, NCI-PID, PhosphoSite, SIGNOR; PMID 11948414, 12048211, 8761310]; Mapk12 [KEA; PMID 11948414, 12048211, 8761310]
45. Phosphorylation at Ser41 by Mapk1 [PhosphoSite]
46. Phosphorylation at Ser251 by Camk2a [HPRD, KEA, PhosphoSite, SIGNOR, phosphoELM; PMID 12475968]; Camk2b [HPRD, KEA, SIGNOR; PMID 12475968]
47. Phosphorylation at Ser257 by Camk2a [HPRD, KEA, PhosphoSite, SIGNOR, phosphoELM; PMID 12475968]; Camk2b [HPRD, KEA, SIGNOR; PMID 12475968]
48. Phosphorylation at Thr265 by Gsk3b [PhosphoSite, SIGNOR; PMID 34023818]
49. Phosphorylation at Ser269 by Gsk3b [PhosphoSite, SIGNOR; PMID 34023818]
50. Phosphorylation at Ser282 by Camk2a [HPRD, KEA, PhosphoSite, SIGNOR, phosphoELM; PMID 12475968]; Camk2b [HPRD, KEA, SIGNOR; PMID 12475968]
51. Phosphorylation at Tyr283 by Yes1 [PhosphoSite, REACH; PMID 28474232]; Src [PhosphoSite, REACH; PMID 28474232]
52. Phosphorylation at Ser285 by Camk2a [HPRD, KEA, PhosphoSite, SIGNOR, phosphoELM; PMID 12475968]; Camk2b [HPRD, KEA, SIGNOR; PMID 12475968]
53. Binding partners, no direction known: Cdk2 [KEGG]; Crebbp [BioGRID, HINT, HPRD; PMID 7774816, 15572696, 9528793]; Daxx [HINT, HPRD, Lit-BM-17, MPPI, SPIKE; PMID 10698492, 15247905, 16861237, 17145710]; [this gene product] [HINT, HPRD, NetPath; PMID 15591056, 18566588, 20686355, 22432043, 25083921, 12034715, 10815800]; Gata3 [HPRD, SPIKE; PMID 10212281, 16189514]; Napsa [KEGG]; Nckap1 [KEGG]; Nr3c1 [HPRD, SPIKE; PMID 11279115, 16189514]; Pax5 [HINT, HPRD; PMID 11779502, 12221090, 10022910]; Pou1f1 [HPRD, SPIKE; PMID 9032233]; S100a4 [KEGG]; Smad3 [HPRD, NetPath, SPIKE, Wang; PMID 11590145, 15001984]; Sp1 [CancerCellMap, HPRD, NetPath, SPIKE, Wang; PMID 15001984, 10942775]; Stat5b [HPRD, NetPath, SPIKE; PMID 10815800]; Tdp2 [HINT, HPRD, Lit-BM-17, SPIKE; PMID 12743594, 15247905, 16189514]; Ube2i [HPRD, Lit-BM-17, SPIKE; PMID 9333025, 16713569]; Vegfd [KEGG]

Target: Ets1
Identifier: P27577
Protein name: Protein C-ets-1